# Coenzyme metabolism > NAD/NADP biosynthesis > NAD homeostasis > nicotinate N-methyltransferase

Organism: Carica papaya
Source: MapMan bin assignment (PLAZA 5.0)

Genes assigned to this bin (1):
- Cpa.g.sc5.132

Identifier: 7.9.6.1
Parent bin: Coenzyme metabolism > NAD/NADP biosynthesis > NAD homeostasis
